Tetrahydrofolylpolyglutamate biosynthesis in Trichomalopsis sarcophagae

Class: Cofactor biosynthesis. Proteins placed by automatic annotation (unreviewed entries).

Member: tetrahydrofolate synthase (EC 6.3.2.17). Genes: TSAR_006074 (A0A232F8J1)
  (6S)-5,6,7,8-tetrahydrofolyl-(gamma-L-Glu)(n) + L-glutamate + ATP = (6S)-5,6,7,8-tetrahydrofolyl-(gamma-L-Glu)(n+1) + ADP + phosphate + H(+) [RHEA:10580]
